NADH dehydrogenase in Methylacidimicrobium AP8

Genome GCF_903064525.1 (Verrucomicrobiota); 14 of 15 orthologous groups present.

- NuoB, NADH:ubiquinone oxidoreductase 20 kD subunit (chain B) or related Fe-S oxidoreductase (COG0377; EC 7.1.1.2): MTHMO_RS08720 (WP_202214429.1, 169 aa)
  a ubiquinone + NADH + 5 H(+)(in) = a ubiquinol + NAD(+) + 4 H(+)(out)
- NuoD, NADH:ubiquinone oxidoreductase 49 kD subunit (chain D) (COG0649; EC 7.1.1.2): MTHMO_RS08710 (WP_202214427.1, 410 aa)
  a ubiquinone + NADH + 5 H(+)(in) = a ubiquinol + NAD(+) + 4 H(+)(out)
- NuoK, NADH:ubiquinone oxidoreductase subunit 11 or 4L (chain K) (COG0713; EC 7.1.1.2): MTHMO_RS10320 (WP_202214695.1, 102 aa)
  a ubiquinone + NADH + 5 H(+)(in) = a ubiquinol + NAD(+) + 4 H(+)(out)
- NuoA, NADH:ubiquinone oxidoreductase subunit 3 (chain A) (COG0838; EC 7.1.1.2): MTHMO_RS10130 (WP_202214664.1, 125 aa)
  a ubiquinone + NADH + 5 H(+)(in) = a ubiquinol + NAD(+) + 4 H(+)(out)
- NuoJ, NADH:ubiquinone oxidoreductase subunit 6 (chain J) (COG0839; EC 7.1.1.2): MTHMO_RS10325 (WP_202214696.1, 163 aa)
  a ubiquinone + NADH + 5 H(+)(in) = a ubiquinol + NAD(+) + 4 H(+)(out)
- NuoC, NADH:ubiquinone oxidoreductase 27 kD subunit (chain C) (COG0852; EC 7.1.1.2): MTHMO_RS08715 (WP_202214428.1, 195 aa)
  a ubiquinone + NADH + 5 H(+)(in) = a ubiquinol + NAD(+) + 4 H(+)(out)
- NuoH, NADH:ubiquinone oxidoreductase subunit 1 (chain H) (COG1005; EC 7.1.1.2): MTHMO_RS08690 (WP_202214423.1, 376 aa)
  a ubiquinone + NADH + 5 H(+)(in) = a ubiquinol + NAD(+) + 4 H(+)(out)
- NuoN, NADH:ubiquinone oxidoreductase subunit 2 (chain N) (COG1007; EC 7.1.1.2): MTHMO_RS10305 (WP_202214692.1, 478 aa)
  a ubiquinone + NADH + 5 H(+)(in) = a ubiquinol + NAD(+) + 4 H(+)(out)
- NuoM, NADH:ubiquinone oxidoreductase subunit 4 (chain M) (COG1008; EC 7.1.1.2): MTHMO_RS10310 (WP_202214693.1, 486 aa)
  a ubiquinone + NADH + 5 H(+)(in) = a ubiquinol + NAD(+) + 4 H(+)(out)
- NuoL, Membrane H+-translocase/NADH:ubiquinone oxidoreductase subunit 5 (chain L)/Multisubunit Na+/H+ antiporter, MnhA subunit (COG1009; EC 7.1.1.2): MTHMO_RS10315 (WP_202214694.1, 591 aa)
  a ubiquinone + NADH + 5 H(+)(in) = a ubiquinol + NAD(+) + 4 H(+)(out)
- NuoG, NADH dehydrogenase/NADH:ubiquinone oxidoreductase 75 kD subunit (chain G) (COG1034; EC 7.1.1.2): MTHMO_RS08695 (WP_202214424.1, 560 aa)
  a ubiquinone + NADH + 5 H(+)(in) = a ubiquinol + NAD(+) + 4 H(+)(out)
- NuoI, Formate hydrogenlyase subunit 6/NADH:ubiquinone oxidoreductase 23 kD subunit (chain I) (COG1143; EC 7.1.1.2): MTHMO_RS10330 (WP_202214697.1, 173 aa)
  a ubiquinone + NADH + 5 H(+)(in) = a ubiquinol + NAD(+) + 4 H(+)(out)
- NuoF, NADH:ubiquinone oxidoreductase, NADH-binding 51 kD subunit (chain F) (COG1894; EC 7.1.1.2): MTHMO_RS04740 (WP_202213756.1, 520 aa), MTHMO_RS08700 (WP_202214425.1, 463 aa)
  a ubiquinone + NADH + 5 H(+)(in) = a ubiquinol + NAD(+) + 4 H(+)(out)
- NuoE, NADH:ubiquinone oxidoreductase 24 kD subunit (chain E) (COG1905; EC 7.1.1.2): MTHMO_RS04735 (WP_202213755.1, 159 aa), MTHMO_RS08705 (WP_202214426.1, 185 aa)
  a ubiquinone + NADH + 5 H(+)(in) = a ubiquinol + NAD(+) + 4 H(+)(out)
Not found in this genome: NDUFA12 (COG3761)
